# Carbohydrate metabolism > sucrose metabolism > degradation > invertase activities

Organism: Vaccinium macrocarpon
Source: MapMan bin assignment (PLAZA 5.0)

Carbohydrate metabolism > sucrose metabolism > degradation > invertase activities > acid beta-fructofuranosidase (CWIN) (2):
vmacro00134 vmacro18778

Carbohydrate metabolism > sucrose metabolism > degradation > invertase activities > acid beta-fructofuranosidase (VIN) (2):
- vmacro00230
- vmacro09903

Carbohydrate metabolism > sucrose metabolism > degradation > invertase activities > alkaline sucrose-specific invertase (CIN) (7):
- vmacro00761
- vmacro01584
- vmacro02246
- vmacro14367
- vmacro15166
- vmacro17383
- vmacro19779

Identifier: 3.1.4.1
Parent bin: Carbohydrate metabolism > sucrose metabolism > degradation
Child terms with annotated genes: Carbohydrate metabolism > sucrose metabolism > degradation > invertase activities > acid beta-fructofuranosidase (CWIN) (2); Carbohydrate metabolism > sucrose metabolism > degradation > invertase activities > acid beta-fructofuranosidase (VIN) (2); Carbohydrate metabolism > sucrose metabolism > degradation > invertase activities > alkaline sucrose-specific invertase (CIN) (7)
